# Bacterial secretion system - Geobacter metallireducens
KEGG pathway gme03070
Organism: Geobacter metallireducens (Prokaryotes > Bacteria > Thermodesulfobacteriota > Geobacter)
Genes are placed on KEGG's reference pathway by orthology. The organism may not use every step.
Class: Environmental Information Processing > Membrane transport

Genes
gspC (Gmet_3363): type II secretion system protein GspC, putative serine protease [K02452]
pulQ (Gmet_1859): type II secretion system secretin lipoprotein PulQ [K02453]
gspD (Gmet_3364): type II secretion system protein GspD, putative [K02453]
gspE (Gmet_3365): type II secretion system ATPase GspE [K02454; EC 7.4.2.8]
gspF (Gmet_3366): type II secretion system inner membrane protein GspF [K02455]
oxpG (Gmet_1857): type II secretion system pseudopilin OxpG [K02456]
pulG (Gmet_1858): type II secretion system pseudopilin PulG [K02456]
gspG (Gmet_3367): type II secretion system major pseudopilin GspG [K02456]
gspH (Gmet_3368): type II secretion system minor pseudopilin GspH [K02457]
gspI (Gmet_3369): type II secretion system minor pseudopilin GspI [K02458]
gspJ (Gmet_3370): type II secretion system minor pseudopilin GspJ [K02459]
gspK (Gmet_3371): type II secretion system minor pseudopilin GspK [K02460]
gspL (Gmet_3372): type II secretion system protein GspL, putative [K02461]
gspM (Gmet_3373): type II secretion system protein GspM, putative [K02462]
secA (Gmet_0951): preprotein translocase, SecA subunit [K03070; EC 7.4.2.8]
secD (Gmet_0854): protein export membrane protein SecD [K03072]
secE (Gmet_0613): preprotein translocase, SecE subunit [K03073]
secF (Gmet_0855): protein export membrane protein SecF [K03074]
secG (Gmet_1949): preprotein translocase, SecG subunit [K03075]
secY (Gmet_0646): preprotein translocase, SecY subunit [K03076]
ffh (Gmet_2872): signal recognition particle protein [K03106; EC 3.6.5.4]
ftsY (Gmet_1176): signal recognition particle GTPase FtsY [K03110]
fdnT (Gmet_1063): twin-arginine translocation pathway protein, TatA\/TatE family [K03116]
pcmP (Gmet_2132): twin-arginine translocation pathway protein, TatA\/TatE family [K03116]
tatA (Gmet_3217): twin-arginine translocation pathway protein, TatA\/TatE family [K03116]
tatB (Gmet_3543): twin-arginine translocation pathway protein TatB [K03116]
tatC (Gmet_1387): twin-arginine translocation pathway protein TatC [K03118]
yajC (Gmet_0853): preprotein translocase, YajC subunit [K03210]
yidC (Gmet_3561): preprotein translocase subunit YidC [K03217]
tssM (Gmet_0274): type VI secretion system ATPase and inner membrane protein TssM [K11891]
tssL (Gmet_0273): type VI secretion system inner membrane protein TssL [K11892]
tssD (Gmet_0280): type VI secretion system needle tube protein TssD [K11903]
tssI (Gmet_0286): type VI secretion system needle syringe protein TssI [K11904]
tssH (Gmet_3315): type VI secretion system ATPase TssH, putative chaperone [K11907]
Gmet_0785: efflux pump, RND family, outer membrane protein [K12340]
Gmet_1190: efflux pump, RND family, outer membrane protein [K12340]
Gmet_1376: efflux pump, RND family, outer membrane protein [K12340]
Gmet_1650: efflux pump, RND family, outer membrane protein [K12340]
Gmet_2517: efflux pump, RND family, outer membrane protein [K12340]
Gmet_3129: efflux pump, RND family, outer membrane protein [K12340]
Gmet_3465: efflux pump, RND family, outer membrane protein [K12340]
